Gluconeogenesis in Chamaesiphon minutus PCC 6605

Genome GCF_000317145.1 (Cyanobacteriota); 2 of 6 orthologous groups present.

- PpsA, Phosphoenolpyruvate synthase/pyruvate phosphate dikinase (COG0574; EC 2.7.9.1;EC 2.7.9.2): CHA6605_RS05290 (WP_086936307.1, 824 aa)
  pyruvate + phosphate + ATP = phosphoenolpyruvate + AMP + diphosphate + H(+); pyruvate + ATP + H2O = phosphoenolpyruvate + AMP + phosphate + 2 H(+)
- SuhB, Archaeal fructose-1,6-bisphosphatase (COG0483; EC 3.1.3.11): CHA6605_RS20135 (WP_015161231.1, 282 aa), CHA6605_RS21300 (WP_015161454.1, 268 aa)
  beta-D-fructose 1,6-bisphosphate + H2O = beta-D-fructose 6-phosphate + phosphate
Not found in this genome: PckA (COG1866), PckG (COG1274), Fbp (COG0158), FbpC (COG3855)
